A KEGG organism pathway
Organism: Lacticaseibacillus chiayiensis (Prokaryotes > Bacteria > Bacilli > Lacticaseibacillus)
Genes are placed on KEGG's reference pathway by orthology. The organism may not use every step.

[Reactions]
D-Fructose 6-phosphate <=> D-Mannose 6-phosphate. D-Mannose 6-phosphate <=> D-Fructose 6-phosphate (R00772, EC 5.3.1.8). Catalysed by mannose-6-phosphate isomerase: manA (KG086_01235).
D-Fructose => D-Fructose 6-phosphate. ATP + D-Fructose <=> ADP + D-Fructose 6-phosphate (R00760, EC 2.7.1.4). Catalysed by fructokinase: KG086_12735.
D-Fructose 6-phosphate => D-Fructose 1,6-bisphosphate. ATP + D-Fructose 6-phosphate <=> ADP + D-Fructose 1,6-bisphosphate (R00756, EC 2.7.1.11). Catalysed by 6-phosphofructokinase 1: pfkA (KG086_05935).
D-Fructose 1,6-bisphosphate => D-Fructose 6-phosphate. D-Fructose 1,6-bisphosphate + H2O <=> D-Fructose 6-phosphate + Orthophosphate (R00762, EC 3.1.3.11). Catalysed by fructose-1,6-bisphosphatase III: KG086_08850.
D-Fructose 1,6-bisphosphate <=> D-Glyceraldehyde 3-phosphate. D-Fructose 1,6-bisphosphate <=> Glycerone phosphate + D-Glyceraldehyde 3-phosphate (R01068, EC 4.1.2.13). Catalysed by fructose-bisphosphate aldolase, class II: KG086_01505, fba (KG086_01865).
D-Glyceraldehyde 3-phosphate <=> Glycerone phosphate (R01015, EC 5.3.1.1). Catalysed by triosephosphate isomerase (TIM): tpiA (KG086_04035), KG086_12570.
D-Fructose 1-phosphate <=> Glycerone phosphate + D-Glyceraldehyde (R02568, EC 4.1.2.13). Catalysed by fructose-bisphosphate aldolase, class II: KG086_01505, fba.
D-Fructose 1-phosphate => D-Fructose 1,6-bisphosphate. ATP + D-Fructose 1-phosphate <=> ADP + D-Fructose 1,6-bisphosphate (R13203, EC 2.7.1.56). Catalysed by 1-phosphofructokinase: pfkB (KG086_05865).
D-Fructose => D-Fructose 1-phosphate. Protein N(pi)-phospho-L-histidine + D-Fructose <=> Protein histidine + D-Fructose 1-phosphate (R03232, EC 2.7.1.202). Catalysed by fructose PTS system EIIA component: KG086_12755; fructose PTS system EIIB component: KG086_12750; fructose PTS system EIIBC or EIIC component: KG086_05860, KG086_12745.
D-Mannose => D-Mannose 6-phosphate. Protein N(pi)-phospho-L-histidine + D-Mannose <=> Protein histidine + D-Mannose 6-phosphate (R02630, EC 2.7.1.191). Catalysed by mannose PTS system EIIA component: KG086_01275, KG086_12405; mannose PTS system EIIAB component: KG086_12005, KG086_12930, KG086_13265; mannose PTS system EIIC component: KG086_01265, KG086_02420, KG086_12010, KG086_12940, KG086_13260; mannose PTS system EIID component: KG086_01270, KG086_02425, KG086_12015, KG086_12460, KG086_12935, KG086_13255.
L-Rhamnose <=> L-Rhamnulose (R02437, EC 5.3.1.14). Catalysed by L-rhamnose isomerase: KG086_12205.
L-Rhamnulose 1-phosphate => (S)-Lactaldehyde + Glycerone phosphate. L-Rhamnulose 1-phosphate <=> Glycerone phosphate + (S)-Lactaldehyde (R02263, EC 4.1.2.19). Catalysed by rhamnulose-1-phosphate aldolase: rhaD (KG086_08600), rhaD (KG086_12200).
D-Sorbitol <=> D-Fructose. D-Sorbitol + NAD+ <=> D-Fructose + NADH + H+ (R00875, EC 1.1.1.14). Catalysed by L-iditol 2-dehydrogenase: KG086_12705.
D-Sorbitol => Sorbitol 6-phosphate. Protein N(pi)-phospho-L-histidine + D-Sorbitol <=> Protein histidine + Sorbitol 6-phosphate (R05820, EC 2.7.1.198). Catalysed by glucitol/sorbitol PTS system EIIA component: KG086_03765.
Sorbitol 6-phosphate <=> D-Fructose 6-phosphate. Sorbitol 6-phosphate + NAD+ <=> D-Fructose 6-phosphate + NADH + H+ (R07133, EC 1.1.1.140). Catalysed by sorbitol-6-phosphate 2-dehydrogenase: KG086_01280.
L-Fucose <=> L-Fuculose (R03163, EC 5.3.1.25, 5.3.1.3). Catalysed by L-fucose/D-arabinose isomerase: KG086_12065.
L-Fuculose 1-phosphate => (S)-Lactaldehyde + Glycerone phosphate. L-Fuculose 1-phosphate <=> Glycerone phosphate + (S)-Lactaldehyde (R02262, EC 4.1.2.17). Catalysed by L-fuculose-phosphate aldolase: KG086_12045, KG086_12170.
alpha-L-Fucopyranose <=> beta-L-Fucopyranose (R10764, EC 5.1.3.29). Catalysed by L-fucose mutarotase: KG086_12050.
D-Mannitol 1-phosphate <=> D-Fructose 6-phosphate. D-Mannitol 1-phosphate + NAD+ <=> D-Fructose 6-phosphate + NADH + H+ (R00758, EC 1.1.1.17). Catalysed by mannitol-1-phosphate 5-dehydrogenase: KG086_13530.
Mannitol => D-Mannitol 1-phosphate. Protein N(pi)-phospho-L-histidine + Mannitol <=> Protein histidine + D-Mannitol 1-phosphate (R02704, EC 2.7.1.197). Catalysed by mannitol PTS system EIIA component: KG086_13535; mannitol PTS system EIICBA or EIICB component: KG086_13545.

The pathway described above: Fructose and mannose metabolism - Lacticaseibacillus chiayiensis
KEGG pathway lchi00051
Class: Metabolism > Carbohydrate metabolism
